Organism: Morus notabilis
Source: PlantRegMap
Method: promoter motif matches that lie in conserved elements or pass the FunTFBS conservation filter

Targets with a functional binding site (FunTFBS) (6):
L484_022029, L484_009832, L484_001496, L484_017807, L484_027649, L484_010855

Targets with a motif in a conserved element (14):
hypothetical, L484_001654, L484_001781, L484_001965, L484_002832, L484_002948, L484_003223, L484_004519, L484_005808, L484_006948, L484_007552, L484_009085, L484_012119, L484_017899

Regulon: L484_007070 targets
